Phosphotransferase system (PTS) - Corynebacterium hansenii
KEGG pathway chan02060
Organism: Corynebacterium hansenii (Prokaryotes > Bacteria > Actinomycetota > Corynebacterium)
The steps and any description are KEGG's general ones. This genome's genes are matched to them by orthology.
Class: Environmental Information Processing > Membrane transport

[Interactions and regulation (reference wiring, genes placed by orthology)]
* ptsI activates ptsH by phosphorylation.
* ptsH activates bglF1, ptsG1, bglF2, ulaA and manP by phosphorylation.
* bglF1 is linked to D-Glucose 6-phosphate (relation type not given).
* ptsG1 is linked to N-Acetyl-D-glucosamine 6-phosphate (relation type not given).
* bglF1 is linked to Maltose 6'-phosphate/D-Glucose 6-phosphate (relation type not given).
* bglF2 is linked to Arbutin 6-phosphate/Salicin 6-phosphate (relation type not given).
* bglF1 is linked to Arbutin 6-phosphate/Salicin 6-phosphate/6-Phospho-beta-D-glucosyl-(1,4)-D-glucose (relation type not given).
* bglF1 is linked to N-Acetylmuramic acid 6-phosphate (relation type not given).
* bglF1 is linked to alpha,alpha'-Trehalose 6-phosphate (relation type not given).
* manP activates D-Mannose 6-phosphate by phosphorylation.
* ulaA is linked to L-Ascorbate 6-phosphate (relation type not given).
* ptsH activates fruA by phosphorylation.
* D-Glucose is linked to bglF1 (relation type not given).
* pfkB is linked to beta-D-Fructose 1,6-bisphosphate (relation type not given).
* N-Acetyl-D-glucosamine is linked to ptsG1 (relation type not given).
* Maltose/D-Glucose is linked to bglF1 (relation type not given).
* Arbutin/Salicin is linked to bglF2 (relation type not given).
* Arbutin/Salicin/Cellobiose is linked to bglF1 (relation type not given).
* alpha,alpha-Trehalose is linked to bglF1 (relation type not given).
* N-Acetylmuramate is linked to bglF1 (relation type not given).
* D-Mannose activates manP by phosphorylation.
* Ascorbate is linked to ulaA (relation type not given).

[Genes]
* pfkB (CHAN_06015): 6-phosphofructokinase isozyme 2 [K00882; EC 2.7.1.56]
* bglF2 (CHAN_04790): beta-glucoside PTS system EIICBA component [K02757; EC 2.7.1.-]
* fruA (CHAN_06010): PTS system fructose-specific EIIABC component [K02770; EC 2.7.1.202]
* bglF1 (CHAN_00925): PTS system beta-glucoside-specific EIIBCA component [K02777; EC 2.7.1.-]
* ptsH (CHAN_06005): phosphocarrier protein HPr [K02784]
* ptsG1 (CHAN_00915): PTS system glucose-specific EIICB component [K02804; EC 2.7.1.193]
* ulaA (CHAN_04025): ascorbate PTS system EIIC component [K03475]
* ptsI (CHAN_06025): Phosphoenolpyruvate-protein phosphotransferase [K08483; EC 2.7.3.9]
* manP (CHAN_08965): PTS system mannose-specific EIIBCA component [K25814; EC 2.7.1.191]
